A KEGG organism pathway
Organism: Dietzia lutea (Prokaryotes > Bacteria > Actinomycetota > Dietzia)
Derived from the reference map by orthology, which does not show that the pathway is active here.

## Genes
  A6035_10880: 5-formyltetrahydrofolate cyclo-ligase [K01934; EC 6.3.3.2]
  A6035_11145: dihydrofolate reductase [K00287; EC 1.5.1.3]
  A6035_10130: serine hydroxymethyltransferase [K00600; EC 2.1.2.1]
  A6035_11140: thymidylate synthase [K00560; EC 2.1.1.45]
  A6035_07780: methionine synthase [K00548; EC 2.1.1.13]

This pathway is Folate transport and metabolism - Dietzia lutea.
KEGG pathway dlu04981
Class: Organismal Systems > Digestive system
